Organism: Shewanella denitrificans OS217. Proteins placed by automatic annotation (unreviewed entries).

Sub-pathway: formate from pyruvate
Step 1 of 1: formate C-acetyltransferase (EC 2.3.1.54). Genes: Sden_2406 (Q12LJ0)
  formate + acetyl-CoA = pyruvate + CoA [RHEA:11844]

Pathway: pyruvate fermentation (fermentation) in Shewanella denitrificans OS217.
